L-isoleucine biosynthesis in Pollutimonas nitritireducens

Class: Amino-acid biosynthesis. Proteins placed by automatic annotation (unreviewed entries).

Sub-pathway: 2-oxobutanoate from L-threonine
Step 1 of 1: threonine ammonia-lyase (EC 4.3.1.19). Genes: ilvA (CR155_18215, A0A2N4UBP0)
  L-threonine = 2-oxobutanoate + NH4(+) [RHEA:22108]

Sub-pathway: L-isoleucine from 2-oxobutanoate
Step 1 of 4: acetolactate synthase (EC 2.2.1.6). Genes: CR155_11370 (A0A2N4UG58), ilvB (CR155_11375, A0A2N4UG72), ilvB (CR155_00935, A0A2N4UKV5)
  2 pyruvate + H(+) = (2S)-2-acetolactate + CO2 [RHEA:25249]
Step 2 of 4: ketol-acid reductoisomerase (NADP(+)) (EC 1.1.1.86); ketol-acid reductoisomerase [NAD(P)(+)] (EC 1.1.1.383). Genes: ilvC (CR155_11365, A0A2N4UG54)
  (2R)-2,3-dihydroxy-3-methylbutanoate + NADP(+) = (2S)-2-acetolactate + NADPH + H(+) [RHEA:22068]
  (2R,3R)-2,3-dihydroxy-3-methylpentanoate + NADP(+) = (S)-2-ethyl-2-hydroxy-3-oxobutanoate + NADPH + H(+) [RHEA:13493]
Step 3 of 4: dihydroxy-acid dehydratase (EC 4.2.1.9). Genes: ilvD (CR155_14055, A0A2N4UEE8)
  (2R,3R)-2,3-dihydroxy-3-methylpentanoate = (S)-3-methyl-2-oxopentanoate + H2O [RHEA:27694]
  (2R)-2,3-dihydroxy-3-methylbutanoate = 3-methyl-2-oxobutanoate + H2O [RHEA:24809]
Step 4 of 4: branched-chain-amino-acid transaminase (EC 2.6.1.42). Genes: ilvE (CR155_14805, A0A2N4UDG6)
  L-leucine + 2-oxoglutarate = 4-methyl-2-oxopentanoate + L-glutamate [RHEA:18321]
  L-valine + 2-oxoglutarate = 3-methyl-2-oxobutanoate + L-glutamate [RHEA:24813]
  L-isoleucine + 2-oxoglutarate = (S)-3-methyl-2-oxopentanoate + L-glutamate [RHEA:24801]
